NAD(+) biosynthesis in Fulmarus glacialis

Class: Cofactor biosynthesis. Proteins placed by automatic annotation (unreviewed entries).

Sub-pathway: deamido-NAD(+) from nicotinate D-ribonucleotide
Step 1 of 1: nicotinate-nucleotide adenylyltransferase (EC 2.7.7.18); nicotinamide-nucleotide adenylyltransferase (EC 2.7.7.1). Genes: N327_13466 (A0A093JCA5)
  nicotinate beta-D-ribonucleotide + ATP + H(+) = deamido-NAD(+) + diphosphate [RHEA:22860]
  beta-nicotinamide D-ribonucleotide + ATP + H(+) = diphosphate + NAD(+) [RHEA:21360]
